Organism: Rhodococcus spongiicola. Proteins placed by automatic annotation (unreviewed entries).

Sub-pathway: L-tryptophan from chorismate
Step 1 of 5: anthranilate synthase (EC 4.1.3.27). Genes: trpE (EF834_17495, A0A3S3BG56)
  chorismate + L-glutamine = anthranilate + pyruvate + L-glutamate + H(+) [RHEA:21732]
Step 2 of 5: anthranilate phosphoribosyltransferase (EC 2.4.2.18). Genes: trpD (EF834_08225, A0A3S3AHT5)
  N-(5-phospho-beta-D-ribosyl)anthranilate + diphosphate = 5-phospho-alpha-D-ribose 1-diphosphate + anthranilate [RHEA:11768]
Step 4 of 5: indole-3-glycerol-phosphate synthase (EC 4.1.1.48). Genes: trpC (EF834_17505, A0A438ANP3)
  1-(2-carboxyphenylamino)-1-deoxy-D-ribulose 5-phosphate + H(+) = (1S,2R)-1-C-(indol-3-yl)glycerol 3-phosphate + CO2 + H2O [RHEA:23476]
Step 5 of 5: tryptophan synthase (EC 4.2.1.20). Genes: trpA (EF834_17515, A0A438AP52), trpB (EF834_17510, A0A438APH1), EF834_00910 (A0A438B541)
  (1S,2R)-1-C-(indol-3-yl)glycerol 3-phosphate + L-serine = D-glyceraldehyde 3-phosphate + L-tryptophan + H2O [RHEA:10532]

Pathway: L-tryptophan biosynthesis (amino-acid biosynthesis) in Rhodococcus spongiicola.
